L-arginine biosynthesis in Thiocapsa marina 5811

Class: Amino-acid biosynthesis. Proteins placed by automatic annotation (unreviewed entries).

Sub-pathway: N(2)-acetyl-L-ornithine from L-glutamate
Step 1 of 4: amino-acid N-acetyltransferase (EC 2.3.1.1). Genes: argA (ThimaDRAFT_1194, F9U7W8)
  L-glutamate + acetyl-CoA = N-acetyl-L-glutamate + CoA + H(+) [RHEA:24292]
Step 1 of 4: amino-acid N-acetyltransferase (EC 2.3.1.1); glutamate N-acetyltransferase (EC 2.3.1.35). Genes: argJ (ThimaDRAFT_1033, F9U8H5)
  L-glutamate + acetyl-CoA = N-acetyl-L-glutamate + CoA + H(+) [RHEA:24292]
  N(2)-acetyl-L-ornithine + L-glutamate = N-acetyl-L-glutamate + L-ornithine [RHEA:15349]
Step 2 of 4: acetylglutamate kinase (EC 2.7.2.8). Genes: argB (ThimaDRAFT_2715, F9UCR3)
  N-acetyl-L-glutamate + ATP = N-acetyl-L-glutamyl 5-phosphate + ADP [RHEA:14629]
Step 3 of 4: N-acetyl-gamma-glutamyl-phosphate reductase (EC 1.2.1.38). Genes: argC (ThimaDRAFT_0556, F9U6K5)
  N-acetyl-L-glutamate 5-semialdehyde + phosphate + NADP(+) = N-acetyl-L-glutamyl 5-phosphate + NADPH + H(+) [RHEA:21588]
Step 4 of 4: acetylornithine transaminase (EC 2.6.1.11). Genes: argD (ThimaDRAFT_4060, F9UGK7)
  N(2)-acetyl-L-ornithine + 2-oxoglutarate = N-acetyl-L-glutamate 5-semialdehyde + L-glutamate [RHEA:18049]

Sub-pathway: carbamoyl phosphate from bicarbonate
Step 1 of 1: carbamoyl-phosphate synthase (glutamine-hydrolyzing) (EC 6.3.5.5). Genes: carA (ThimaDRAFT_1159, F9U7T3)
  hydrogencarbonate + L-glutamine + 2 ATP + H2O = carbamoyl phosphate + L-glutamate + 2 ADP + phosphate + 2 H(+) [RHEA:18633]
  L-glutamine + H2O = L-glutamate + NH4(+) [RHEA:15889]
Step 1 of 1: carbamoyl-phosphate synthase (glutamine-hydrolyzing) (EC 6.3.5.5); carbamoyl-phosphate synthase (ammonia) (EC 6.3.4.16). Genes: carB (ThimaDRAFT_1160, F9U7T4)
  hydrogencarbonate + L-glutamine + 2 ATP + H2O = carbamoyl phosphate + L-glutamate + 2 ADP + phosphate + 2 H(+) [RHEA:18633]
  hydrogencarbonate + NH4(+) + 2 ATP = carbamoyl phosphate + 2 ADP + phosphate + 2 H(+) [RHEA:18029]

Sub-pathway: L-arginine from L-ornithine and carbamoyl phosphate
Step 2 of 3: argininosuccinate synthase (EC 6.3.4.5). Genes: argG (ThimaDRAFT_4354, F9UHF1)
  L-citrulline + L-aspartate + ATP = 2-(N(omega)-L-arginino)succinate + AMP + diphosphate + H(+) [RHEA:10932]
Step 3 of 3: argininosuccinate lyase (EC 4.3.2.1). Genes: argH (ThimaDRAFT_3116, F9UE14)
  2-(N(omega)-L-arginino)succinate = fumarate + L-arginine [RHEA:24020]
